Pathway: Quorum sensing - Agreia sp. COWG
KEGG pathway agx02024
Organism: Agreia sp. COWG (Prokaryotes > Bacteria > Actinomycetota > Agreia)
Projected from a reference pathway through KEGG orthologs, so not all of it need apply to this organism.
Class: Cellular Processes > Cellular community - prokaryotes

## Genes
  trpE (AGREI_1563): Anthranilate synthase component 1 [K01657; EC 4.1.3.27]
  AGREI_0816: dTDP-rhamnosyl transferase RfbF [K12990; EC 2.4.1.-]
  AGREI_0822: dTDP-rhamnosyl transferase RfbF [K12990; EC 2.4.1.-]
  aroH (AGREI_1424): Phospho-2-dehydro-3-deoxyheptonate aldolase [K01626; EC 2.5.1.54]
  kdpE (AGREI_3116): DNA-binding response regulator in two-component regulatory system with KdpD [K07667]
  AGREI_0113: Polyamine ABC transporter substrate-binding protein [K02055]
  AGREI_2091: ABC transporter substrate-binding protein [K02055]
  AGREI_2967: ABC transporter substrate-binding protein [K02055]
  AGREI_0111: Polyamine ABC transporter permease [K02053]
  AGREI_2089: Putative spermidine/putrescine transport system permease protein [K02053]
  AGREI_2965: ABC transmembrane type-1 domain-containing protein [K02053]
  AGREI_2966: ABC transporter permease subunit [K02053]
  AGREI_2090: Putative spermidine/putrescine transport system permease protein [K02054]
  AGREI_0110: Putative spermidine/putrescine transport system ATP-binding protein [K02052]
  fbpC (AGREI_2088): Fe(3+) ions import ATP-binding protein FbpC [K02052]
  cysA (AGREI_2964): Sulfate/thiosulfate import ATP-binding protein CysA [K02052]
  AGREI_2383: Amino acid/amide ABC transporter substrate-binding protein, HAAT family [K01999]
  AGREI_2379: Amino acid/amide ABC transporter membrane protein 1, HAAT family [K01997]
  AGREI_2380: Amino acid/amide ABC transporter membrane protein 2, HAAT family [K01998]
  AGREI_2381: Amino acid/amide ABC transporter ATP-binding protein 1, HAAT family [K01995]
  braG (AGREI_2382): High-affinity branched-chain amino acid transport ATP-binding protein BraG [K01996]
  AGREI_0463: Pectate lyase [K01728; EC 4.2.2.2]
  AGREI_3398: Fibronectin type III domain-containing protein [K20276]
  AGREI_1157: Long-chain fatty acid--CoA ligase [K01897; EC 6.2.1.3]
  fadD (AGREI_1421): Long-chain-fatty-acid--CoA ligase FadD15 [K01897; EC 6.2.1.3]
  AGREI_1515: Long-chain-fatty-acid--CoA ligase [K01897; EC 6.2.1.3]
  fadD (AGREI_2206): acyl-CoA synthetase (long-chain-fatty-acid--CoA ligase) [K01897; EC 6.2.1.3]
  AGREI_2715: Long-chain fatty acid--CoA ligase [K01897; EC 6.2.1.3]
  AGREI_2938: cAMP-binding proteins - catabolite gene activator and regulatory subunit of cAMP-dependent protein kinases [K10914]
  ribD (AGREI_0766): Diaminohydroxyphosphoribosylaminopyrimidine deaminase / 5-amino-6-(5-phosphoribosylamino)uracil reductase [K11752; EC 3.5.4.26, 1.1.1.193]
  AGREI_2050: Oligopeptide transport system substrate-binding protein [K15580]
  AGREI_2049: Oligopeptide transport system permease protein [K15581]
  AGREI_2048: ABC transporter permease [K15582]
  gsiA (AGREI_2047): Glutathione import ATP-binding protein GsiA [K10823, K15583]
  AGREI_1223: Peptide ABC transporter substrate-binding protein [K02035]
  AGREI_1751: Peptide ABC transporter substrate-binding protein [K02035]
  AGREI_2194: Peptide/nickel transport system substrate-binding protein [K02035]
  AGREI_2842: Peptide/nickel transport system substrate-binding protein [K02035]
  AGREI_1224: ABC transporter permease [K02033]
  AGREI_1750: Peptide ABC transporter permease [K02033]
  AGREI_2193: ABC transporter permease [K02033]
  ddpB (AGREI_2841): D-ala-D-ala transporter subunit; membrane component of ABC superfamily [K02033]
  AGREI_1225: Peptide ABC transporter permease [K02034]
  AGREI_1749: Peptide ABC transporter permease [K02034]
  AGREI_2192: Peptide/nickel transport system permease protein [K02034]
  appC (AGREI_2840): oligopeptide ABC transporter (permease) [K02034]
  yliA (AGREI_1226): putative peptide transport fused subunits of ABC superfamily: ATP-binding components [K02031]
  gsiA (AGREI_1748): Glutathione import ATP-binding protein GsiA [K02031]
  AGREI_2191: Glutathione ABC transporter ATP-binding protein [K02031]
  dppD (AGREI_2839): dipeptide ABC transporter (ATP-binding subunit) [K02031]
  oppF (AGREI_2838): oligopeptide ABC transporter (ATP-binding protein) [K02032]
  AGREI_1164: conserved membrane protein of unknown function [K03217]
  yidC (AGREI_3433): Membrane protein insertase YidC [K03217]
  secE (AGREI_0580): Protein translocase subunit SecE [K03073]
  AGREI_1533: Protein-export membrane protein SecG [K03075]
  secY (AGREI_2418): preprotein translocase membrane subunit [K03076]
  AGREI_1606: Preprotein translocase subunit YajC (TC 3.A.5.1.1) [K03210]
  secA (AGREI_0870): translocase binding subunit (ATPase) [K03070; EC 7.4.2.8]
  ftsY (AGREI_1085): signal recognition particle (docking protein) [K03110]
  ffh (AGREI_1089): signal recognition particle-like (SRP) GTPase [K03106; EC 3.6.5.4]
  AGREI_3006: Phospholipase
